Peptidyl-diphthamide biosynthesis in Ogataea parapolymorpha DL-1

Class: Protein modification. Proteins placed by automatic annotation (unreviewed entries).

Member: 2-(3-amino-3-carboxypropyl)histidine synthase (EC 2.5.1.108). Genes: HPODL_04172 (W1QF73)
  L-histidyl-[translation elongation factor 2] + S-adenosyl-L-methionine = 2-[(3S)-amino-3-carboxypropyl]-L-histidyl-[translation elongation factor 2] + S-methyl-5'-thioadenosine + H(+) [RHEA:36783]
Member: diphthine methyl ester synthase (EC 2.1.1.314). Genes: HPODL_01338 (W1QA10)
  2-[(3S)-amino-3-carboxypropyl]-L-histidyl-[translation elongation factor 2] + 4 S-adenosyl-L-methionine = diphthine methyl ester-[translation elongation factor 2] + 4 S-adenosyl-L-homocysteine + 3 H(+) [RHEA:42652]
Member. Genes: HPODL_03856 (W1QE69)
  [3Fe-4S](1+)-[protein] + Fe(2+)-[Dph3] = [3Fe-4S](0)-[protein] + Fe(3+)-[Dph3] [RHEA:71235]
  2 [3Fe-4S](0)-[protein] + 2 Fe(2+)-[Dph3] + NADH = 2 [4Fe-4S](1+)-[protein] + 2 [Dph3] + NAD(+) + H(+) [RHEA:71239]
Other members. Genes: HPODL_03814 (W1QCA5), HPODL_03556 (W1QFB3)
